Polypeptide chain elongation in Paenibacillus elgii

Class: Protein biosynthesis. Proteins placed by automatic annotation (unreviewed entries).

Other members. Genes: efp (AV654_11135, A0A161SHF9)
